Organism: Prosthecochloris marina. Proteins placed by automatic annotation (unreviewed entries).

Sub-pathway: IMP from 5-formamido-1-(5-phospho-D-ribosyl)imidazole-4-carboxamide
Step 1 of 1: IMP cyclohydrolase (EC 3.5.4.10); phosphoribosylaminoimidazolecarboxamide formyltransferase (EC 2.1.2.3). Genes: purH (CR164_07325, A0A317T8R4)
  IMP + H2O = 5-formamido-1-(5-phospho-D-ribosyl)imidazole-4-carboxamide [RHEA:18445]
  (6R)-10-formyltetrahydrofolate + 5-amino-1-(5-phospho-beta-D-ribosyl)imidazole-4-carboxamide = 5-formamido-1-(5-phospho-D-ribosyl)imidazole-4-carboxamide + (6S)-5,6,7,8-tetrahydrofolate [RHEA:22192]

Sub-pathway: N(1)-(5-phospho-D-ribosyl)glycinamide from 5-phospho-alpha-D-ribose 1-diphosphate
Step 1 of 2: amidophosphoribosyltransferase (EC 2.4.2.14). Genes: purF (CR164_07370, A0A317T6D0)
  5-phospho-beta-D-ribosylamine + L-glutamate + diphosphate = 5-phospho-alpha-D-ribose 1-diphosphate + L-glutamine + H2O [RHEA:14905]
Step 2 of 2: phosphoribosylamine--glycine ligase (EC 6.3.4.13). Genes: purD (CR164_09730, A0A317T567)
  5-phospho-beta-D-ribosylamine + glycine + ATP = N(1)-(5-phospho-beta-D-ribosyl)glycinamide + ADP + phosphate + H(+) [RHEA:17453]

Sub-pathway: N(2)-formyl-N(1)-(5-phospho-D-ribosyl)glycinamide from N(1)-(5-phospho-D-ribosyl)glycinamide (10-formyl THF route)
Step 1 of 1: phosphoribosylglycinamide formyltransferase 1 (EC 2.1.2.2). Genes: purN (CR164_07330, A0A317T6A0)
  N(1)-(5-phospho-beta-D-ribosyl)glycinamide + (6R)-10-formyltetrahydrofolate = N(2)-formyl-N(1)-(5-phospho-beta-D-ribosyl)glycinamide + (6S)-5,6,7,8-tetrahydrofolate + H(+) [RHEA:15053]

Sub-pathway: N(2)-formyl-N(1)-(5-phospho-D-ribosyl)glycinamide from N(1)-(5-phospho-D-ribosyl)glycinamide (formate route)
Step 1 of 1: phosphoribosylglycinamide formyltransferase 2 (EC 6.3.1.21). Genes: purT (CR164_11115, A0A317T3J9)
  N(1)-(5-phospho-beta-D-ribosyl)glycinamide + formate + ATP = N(2)-formyl-N(1)-(5-phospho-beta-D-ribosyl)glycinamide + ADP + phosphate + H(+) [RHEA:24829]

Sub-pathway: 5-amino-1-(5-phospho-D-ribosyl)imidazole from N(2)-formyl-N(1)-(5-phospho-D-ribosyl)glycinamide
Step 1 of 2: phosphoribosylformylglycinamidine synthase (EC 6.3.5.3). Genes: purS (CR164_06520, A0A317T6X9), purL (CR164_00045, A0A317TBB8)
  N(2)-formyl-N(1)-(5-phospho-beta-D-ribosyl)glycinamide + L-glutamine + ATP + H2O = 2-formamido-N(1)-(5-O-phospho-beta-D-ribosyl)acetamidine + L-glutamate + ADP + phosphate + H(+) [RHEA:17129]
Step 1 of 2: phosphoribosylformylglycinamidine synthase (EC 6.3.5.3); glutaminase (EC 3.5.1.2). Genes: purQ (CR164_06515, A0A317T5H2)
  N(2)-formyl-N(1)-(5-phospho-beta-D-ribosyl)glycinamide + L-glutamine + ATP + H2O = 2-formamido-N(1)-(5-O-phospho-beta-D-ribosyl)acetamidine + L-glutamate + ADP + phosphate + H(+) [RHEA:17129]
  L-glutamine + H2O = L-glutamate + NH4(+) [RHEA:15889]
Step 2 of 2: phosphoribosylformylglycinamidine cyclo-ligase (EC 6.3.3.1). Genes: purM (CR164_06020, A0A317T9U4)
  2-formamido-N(1)-(5-O-phospho-beta-D-ribosyl)acetamidine + ATP = 5-amino-1-(5-phospho-beta-D-ribosyl)imidazole + ADP + phosphate + H(+) [RHEA:23032]

Sub-pathway: 5-amino-1-(5-phospho-D-ribosyl)imidazole-4-carboxylate from 5-amino-1-(5-phospho-D-ribosyl)imidazole (N5-CAIR route)
Step 2 of 2: 5-(carboxyamino)imidazole ribonucleotide mutase (EC 5.4.99.18). Genes: purE (CR164_07620, A0A317T7D3)
  5-carboxyamino-1-(5-phospho-D-ribosyl)imidazole + H(+) = 5-amino-1-(5-phospho-D-ribosyl)imidazole-4-carboxylate [RHEA:13193]

Sub-pathway: 5-amino-1-(5-phospho-D-ribosyl)imidazole-4-carboxamide from 5-amino-1-(5-phospho-D-ribosyl)imidazole-4-carboxylate
Step 1 of 2: phosphoribosylaminoimidazolesuccinocarboxamide synthase (EC 6.3.2.6). Genes: purC (CR164_02045, A0A317T9S6)
  5-amino-1-(5-phospho-D-ribosyl)imidazole-4-carboxylate + L-aspartate + ATP = (2S)-2-[5-amino-1-(5-phospho-beta-D-ribosyl)imidazole-4-carboxamido]succinate + ADP + phosphate + 2 H(+) [RHEA:22628]
Step 2 of 2: adenylosuccinate lyase (EC 4.3.2.2). Genes: CR164_01650 (A0A317TBV2)
  (2S)-2-[5-amino-1-(5-phospho-beta-D-ribosyl)imidazole-4-carboxamido]succinate = 5-amino-1-(5-phospho-beta-D-ribosyl)imidazole-4-carboxamide + fumarate [RHEA:23920]
  N(6)-(1,2-dicarboxyethyl)-AMP = fumarate + AMP [RHEA:16853]

Pathway: IMP biosynthesis via de novo pathway (purine metabolism) in Prosthecochloris marina.
